Pantothenate/CoA biosynthesis in Kovacikia minuta CCNUW1

Genome GCF_020091585.1 (Cyanobacteriota); 7 of 13 orthologous groups present.

- PanB, Ketopantoate hydroxymethyltransferase (COG0413; EC 2.1.2.11): K9N68_RS24945 (WP_224340987.1, 259 aa)
  (6R)-5,10-methylene-5,6,7,8-tetrahydrofolate + 3-methyl-2-oxobutanoate + H2O = 2-dehydropantoate + (6S)-5,6,7,8-tetrahydrofolate
- PanD, Aspartate 1-decarboxylase (COG0853; EC 4.1.1.11): K9N68_RS20815 (WP_224340282.1, 135 aa)
  L-aspartate + H(+) = beta-alanine + CO2
- GadA, Aspartate 1-decarboxylase (COG0076; EC 4.1.1.11): K9N68_RS09515 (WP_254721914.1, 414 aa)
  L-aspartate + H(+) = beta-alanine + CO2
- PanC, Pantothenate synthetase (pantoate--beta-alanine ligase, AMP-forming) (COG0414; EC 6.3.2.1): K9N68_RS22015 (WP_225938776.1, 615 aa)
  (R)-pantoate + beta-alanine + ATP = (R)-pantothenate + AMP + diphosphate + H(+)
- CoaBC, Phosphopantothenoylcysteine synthetase (COG0452; EC 4.1.1.36;EC 6.3.2.5): K9N68_RS27795 (WP_224341473.1, 416 aa)
  N-[(R)-4-phosphopantothenoyl]-L-cysteine + H(+) = (R)-4'-phosphopantetheine + CO2; (R)-4'-phosphopantothenate + L-cysteine + CTP = N-[(R)-4-phosphopantothenoyl]-L-cysteine + CMP + diphosphate + H(+)
- CoaD, Phosphopantetheine adenylyltransferase (COG0669; EC 2.7.7.3): K9N68_RS07355 (WP_224345526.1, 185 aa)
  (R)-4'-phosphopantetheine + ATP + H(+) = 3'-dephospho-CoA + diphosphate
- CoaE, Dephospho-CoA kinase (COG0237; EC 2.7.1.24): K9N68_RS01675 (WP_224342812.1, 219 aa)
  3'-dephospho-CoA + ATP = ADP + CoA + H(+)
Not found in this genome: PanE (COG1893), aPPS (COG1701), CoaA (COG1072), PanK (COG5146), PoK (COG1829), CAB4 (COG1019)
